Inflammatory response pathway
Organism: Pan troglodytes. WikiPathways WP453.
This pathway was inferred from Homo sapiens pathway WP453.gpml (WP453_r142098) with a 96.0% conversion rate.
Classified as: epithelial cell; fibroblast; inflammatory response pathway; CD4-positive helper T cell; B cell

Inflammation is a protective response of cells to pathogens, infection or tissue damage. It involves the coordinated communication of different immune cells and blood vessels through an intricate cascade of molecular signals. Inflammation can cause fever, cardiovascular pathology, allergy anaphylaxis, fibrosis, autoimmunity, etc.

The inflammatory response has four phases: inflammatory inducers (infection or tissue damage), inflammatory sensors (mast cells and macrophages), inflammatory mediators (cytokines, chemokines, etc.) and the tissues that are affected. Each phase has many options that are triggered based on the type pathogen introduced.

In addition, chronic inflammatory conditions, where an inducer is not well defined, are becoming more common. These conditions are of particular interest because they coincide with other diseases such as obesity, type 2 diabetes, atherosclerosis, neurodegenerative diseases and cancer. Source

Proteins on this pathway have targeted assays available via the CPTAC Assay Portal

Interactions (the order is not curated; it follows the arrows of the diagram):
1. B cell -- (IGHA2, IGHA1, IGHM)
2. B cell -- IL4R
3. B cell -- IL5RA
4. B cell -- CD40LG
5. B cell -- CD28 (catalysed by (CD86, CD80))
6. CD40LG -- CD40
7. CD40 -- TH cell
8. TH cell -- (LCK, ZAP70)
9. TH cell leads to (IFNG, IL2, IL4, IL5)
10. TH cell -- (IL2RB, IL2RG, IL2RA)
11. CD28 -- TH cell

Genes and proteins (32): IGHA2, IGHA1, CD86, TNFRSF1B, LAMB2, IFNG, THBS3, VTN, IL2, IL4R, IL2RB, LCK, LAMB1, IL2RG, IL4, COL3A1, CD40, COL1A1, LAMC2, COL1A2, CD28, CD40LG, TNFRSF1A, FN1, CD80, IL2RA, LAMC1, ZAP70, LAMA5, THBS1, IL5, IL5RA

Diagram labels: Early response; Inflammation; Fibrotic response; Blood or lymph; Epithelium
References:
- Greisenegger S et al. (2009) Polymorphisms in inflammatory genes and the risk of ischemic stroke and transient ischemic attack: results of a multilocus genotyping assay. Clin Chem. PMID 19028820
- Monahan J et al. (1997) Attenuation of IL-5-mediated signal transduction, eosinophil survival, and inflammatory mediator release by a soluble human IL-5 receptor. J Immunol. PMID 9378992